One subsystem of EMBL GEMs Microbacterium indicum DSM 19969, a genome-scale metabolic model of Microbacterium indicum DSM 19969: 3 reactions and 2 genes.
The model file names no subsystems; reactions are grouped by the subsystem or pathway that their identifiers have in BiGG, VMH, KEGG or MetaCyc, so a group may be only a fragment of its pathway.

- Glycolate + O2 => Glyoxylate + Hydrogen peroxide in the cytosol. Glycolate oxidase (EC 1.1.3.15), encoded by WP_029149948.1.
- Glyoxylate + H2O + NAD+ => 2 H+ + NADH + Oxalate in the cytosol. Glyoxylate oxidase, encoded by WP_036320515.1.
- Glyoxylate + L-Serine <=> Glycine + Hydroxypyruvate in the cytosol. Serine-glyoxilate aminotransferase (EC 2.6.1.45), no gene assigned.

Genes: WP_036320515.1, WP_029149948.1

Subsystem: Glyoxylate and dicarboxylate metabolism